Inositol phosphate metabolism - Miscanthus floridulus
KEGG pathway mflo00562
Organism: Miscanthus floridulus (Eukaryotes > Plants > Monocots > Grass family)
Derived from the reference map by orthology, which does not show that the pathway is active here.
Class: Metabolism > Carbohydrate metabolism

## Inositol phosphate metabolism, Ins(1,3,4)P3 => phytate (module M00132, complete in this genome)
(1) 1D-myo-Inositol 1,3,4-trisphosphate => 1D-myo-Inositol 1,3,4,6-tetrakisphosphate. ATP + 1D-myo-Inositol 1,3,4-trisphosphate <=> ADP + 1D-myo-Inositol 1,3,4,6-tetrakisphosphate (R03429, EC 2.7.1.159). Catalysed by inositol-1,3,4-trisphosphate 5/6-kinase / inositol-tetrakisphosphate 1-kinase: 136473570, 136473595, 136519295, 136526890, 136527450, 136535306, 136539060; inositol-1,3,4-trisphosphate 5/6-kinase: 136542163, 136550026.
(2) 1D-myo-Inositol 1,3,4,6-tetrakisphosphate => 1D-myo-Inositol 1,3,4,5,6-pentakisphosphate. ATP + 1D-myo-Inositol 1,3,4,6-tetrakisphosphate <=> ADP + 1D-myo-Inositol 1,3,4,5,6-pentakisphosphate (R03478, EC 2.7.1.140). Catalysed by inositol-polyphosphate multikinase: 136463462, 136473802, 136477359, 136477410.
(3) 1D-myo-Inositol 1,3,4,5,6-pentakisphosphate => Phytic acid. Phytic acid + ADP <=> 1D-myo-Inositol 1,3,4,5,6-pentakisphosphate + ATP (R05202, EC 2.7.1.158). Catalysed by inositol-pentakisphosphate 2-kinase: 136496430.

## Inositol phosphate metabolism, PI=> PIP2 => Ins(1,4,5)P3 => Ins(1,3,4,5)P4 (module M00130, partly present)
(1) 1-Phosphatidyl-D-myo-inositol => 1-Phosphatidyl-1D-myo-inositol 4-phosphate. ATP + 1-Phosphatidyl-D-myo-inositol <=> ADP + 1-Phosphatidyl-1D-myo-inositol 4-phosphate (R03361, EC 2.7.1.67). Catalysed by phosphatidylinositol 4-kinase A: 136452980, 136521075; phosphatidylinositol 4-kinase B: 136483745, 136486784.
(2) 1-Phosphatidyl-1D-myo-inositol 4-phosphate => 1-Phosphatidyl-D-myo-inositol 4,5-bisphosphate. ATP + 1-Phosphatidyl-1D-myo-inositol 4-phosphate <=> ADP + 1-Phosphatidyl-D-myo-inositol 4,5-bisphosphate (R03469, EC 2.7.1.68). Catalysed by 1-phosphatidylinositol-4-phosphate 5-kinase: 136450564, 136502927, 136504823, 136520303, 136521347, 136524512, 136531016, 136533062, 136533127, 136534752, 136535735, 136538374, 136540914, 136542736, 136543382, 136544780, 136550955, 136552853.
(3) 1-Phosphatidyl-D-myo-inositol 4,5-bisphosphate => D-myo-Inositol 1,4,5-trisphosphate. 1-Phosphatidyl-D-myo-inositol 4,5-bisphosphate + H2O <=> D-myo-Inositol 1,4,5-trisphosphate + 1,2-Diacyl-sn-glycerol (R03435, EC 3.1.4.11). Catalysed by phosphatidylinositol phospholipase C, delta: 136481243, 136483394, 136486037, 136504561, 136504793, 136506506, 136513228, 136516384, 136533125, 136535877, 136542836.
(4) D-myo-Inositol 1,4,5-trisphosphate => 1D-myo-Inositol 1,3,4,5-tetrakisphosphate. Reaction R03433. No gene is listed for this step.

## Further reactions
1D-myo-Inositol 1,3,4,5-tetrakisphosphate => 1D-myo-Inositol 1,3,4-trisphosphate. 1D-myo-Inositol 1,3,4,5-tetrakisphosphate + H2O <=> 1D-myo-Inositol 1,3,4-trisphosphate + Orthophosphate (R03430, EC 3.1.3.56). Catalysed by type I inositol polyphosphate 5-phosphatase IP5P1/2: 136549702.
1D-myo-Inositol 1,3,4-trisphosphate => D-myo-Inositol 3,4-bisphosphate. 1D-myo-Inositol 1,3,4-trisphosphate + H2O <=> D-myo-Inositol 3,4-bisphosphate + Orthophosphate (R03427, EC 3.1.3.57). Catalysed by 3'(2'), 5'-bisphosphate nucleotidase / inositol polyphosphate 1-phosphatase: 136503266, 136504369, 136506719, 136506768.
1D-myo-Inositol 3-phosphate => myo-Inositol. 1D-myo-Inositol 3-phosphate + H2O <=> myo-Inositol + Orthophosphate (R01187, EC 3.1.3.25). Catalysed by myo-inositol-1(or 4)-monophosphatase: 136468607; inositol-phosphate phosphatase / L-galactose 1-phosphate phosphatase: 136472011, 136538268, 136538678; inositol-phosphate phosphatase / L-galactose 1-phosphate phosphatase / histidinol-phosphatase: 136458031.
1-Phosphatidyl-D-myo-inositol => Inositol 1-phosphate. 1-Phosphatidyl-D-myo-inositol + H2O <=> Inositol 1-phosphate + 1,2-Diacyl-sn-glycerol (R03332, EC 3.1.4.11, 3.1.4.3). Catalysed by phospholipase C: 136457959, 136459934, 136487222, 136494630, 136498783, 136499853, 136515116, 136515139, 136515362, 136517524, 136518756, 136530563, 136530564; phosphatidylinositol phospholipase C, delta: 136481243, 136483394, 136486037, 136504561, 136504793, 136506506, 136513228, 136516384, 136533125, 136535877, 136542836.
Inositol 1-phosphate => myo-Inositol. Inositol 1-phosphate + H2O <=> myo-Inositol + Orthophosphate (R01185, EC 3.1.3.25). Catalysed by myo-inositol-1(or 4)-monophosphatase: 136468607; inositol-phosphate phosphatase / L-galactose 1-phosphate phosphatase: 136472011, 136538268, 136538678; inositol-phosphate phosphatase / L-galactose 1-phosphate phosphatase / histidinol-phosphatase: 136458031.
3-Oxopropanoate => Acetyl-CoA. 3-Oxopropanoate + CoA + NAD+ <=> Acetyl-CoA + CO2 + NADH + H+ (R00705, EC 1.2.1.18, 1.2.1.27). Catalysed by malonate-semialdehyde dehydrogenase (acetylating) / methylmalonate-semialdehyde dehydrogenase: 136548162, 136549492.
3-Oxopropanoate => Acetyl-CoA. 3-Oxopropanoate + CoA + NADP+ <=> Acetyl-CoA + CO2 + NADPH + H+ (R00706, EC 1.2.1.18). Catalysed by malonate-semialdehyde dehydrogenase (acetylating) / methylmalonate-semialdehyde dehydrogenase: 136548162, 136549492.
Glycerone phosphate => D-Glyceraldehyde 3-phosphate. D-Glyceraldehyde 3-phosphate <=> Glycerone phosphate (R01015, EC 5.3.1.1). Catalysed by triosephosphate isomerase (TIM): 136450724, 136451632, 136456803, 136457769, 136457771, 136532104, 136532105, 136550070, 136550071.
myo-Inositol => D-Glucuronate. myo-Inositol + Oxygen <=> D-Glucuronate + H2O (R01184, EC 1.13.99.1). Catalysed by inositol oxygenase: 136520920, 136521070, 136527897, 136527951.
myo-Inositol => 1-Phosphatidyl-D-myo-inositol. CDP-diacylglycerol + myo-Inositol <=> CMP + 1-Phosphatidyl-D-myo-inositol (R01802, EC 2.7.8.11). Catalysed by CDP-diacylglycerol--inositol 3-phosphatidyltransferase: 136520433, 136521945, 136527836, 136531162.
1-Phosphatidyl-D-myo-inositol => 1-Phosphatidyl-1D-myo-inositol 3-phosphate. ATP + 1-Phosphatidyl-D-myo-inositol <=> ADP + 1-Phosphatidyl-1D-myo-inositol 3-phosphate (R03362, EC 2.7.1.137). Catalysed by phosphatidylinositol 3-kinase: 136476259, 136476312, 136501177, 136510837.
1-Phosphatidyl-1D-myo-inositol 3-phosphate => 1-Phosphatidyl-D-myo-inositol. 1-Phosphatidyl-1D-myo-inositol 3-phosphate + H2O <=> 1-Phosphatidyl-D-myo-inositol + Orthophosphate (R03363, EC 3.1.3.67). Catalysed by phosphatidylinositol-3,4,5-trisphosphate 3-phosphatase and dual-specificity protein phosphatase PTEN: 136532266, 136541323, 136549316.
Phosphatidylinositol-3,4,5-trisphosphate => 1-Phosphatidyl-D-myo-inositol 4,5-bisphosphate. Phosphatidylinositol-3,4,5-trisphosphate + H2O <=> 1-Phosphatidyl-D-myo-inositol 4,5-bisphosphate + Orthophosphate (R04513, EC 3.1.3.67). Catalysed by phosphatidylinositol-3,4,5-trisphosphate 3-phosphatase and dual-specificity protein phosphatase PTEN: 136532266, 136541323, 136549316.
1-Phosphatidyl-1D-myo-inositol 3-phosphate => 1-Phosphatidyl-1D-myo-inositol 3,5-bisphosphate. ATP + 1-Phosphatidyl-1D-myo-inositol 3-phosphate <=> ADP + 1-Phosphatidyl-1D-myo-inositol 3,5-bisphosphate (R05802, EC 2.7.1.150). Catalysed by 1-phosphatidylinositol-3-phosphate 5-kinase: 136456920, 136456931, 136476569, 136476694, 136477229, 136492859, 136498136, 136500951, 136520133, 136526963, 136527057, 136534831, 136541934, 136542283.
1-Phosphatidyl-1D-myo-inositol 3,5-bisphosphate => 1-Phosphatidyl-1D-myo-inositol 5-phosphate. 1-Phosphatidyl-1D-myo-inositol 3,5-bisphosphate + H2O <=> 1-Phosphatidyl-1D-myo-inositol 5-phosphate + Orthophosphate (R10928, EC 3.1.3.95). Catalysed by myotubularin-related protein 1/2: 136477017, 136477053, 136498898.
1-Phosphatidyl-1D-myo-inositol 3,5-bisphosphate => 1-Phosphatidyl-1D-myo-inositol 3-phosphate. 1-Phosphatidyl-1D-myo-inositol 3,5-bisphosphate + H2O <=> 1-Phosphatidyl-1D-myo-inositol 3-phosphate + Orthophosphate (R12124, EC 3.1.3.-). Catalysed by phosphatidylinositol 3,5-bisphosphate 5-phosphatase: 136519927.
1-Phosphatidyl-1D-myo-inositol 4-phosphate => 1-Phosphatidyl-D-myo-inositol. 1-Phosphatidyl-1D-myo-inositol 4-phosphate + H2O <=> 1-Phosphatidyl-D-myo-inositol + Orthophosphate (R11680, EC 3.1.3.-). Catalysed by phosphatidylinositol 4-phosphatase: 136477508, 136503150.
myo-Inositol => 1D-myo-Inositol 3-phosphate. ATP + myo-Inositol <=> ADP + 1D-myo-Inositol 3-phosphate (R07279, EC 2.7.1.64). Catalysed by 1D-myo-inositol 3-kinase: 136456457.
D-myo-Inositol 1,4,5-trisphosphate => 1D-myo-Inositol 1,4-bisphosphate. D-myo-Inositol 1,4,5-trisphosphate + H2O <=> 1D-myo-Inositol 1,4-bisphosphate + Orthophosphate (R03394, EC 3.1.3.56). Catalysed by type I inositol polyphosphate 5-phosphatase IP5P1/2: 136549702.
1D-myo-Inositol 1,4-bisphosphate => myo-Inositol 4-phosphate. 1D-myo-Inositol 1,4-bisphosphate + H2O <=> myo-Inositol 4-phosphate + Orthophosphate (R03393, EC 3.1.3.57). Catalysed by 3'(2'), 5'-bisphosphate nucleotidase / inositol polyphosphate 1-phosphatase: 136503266, 136504369, 136506719, 136506768.
myo-Inositol 4-phosphate => myo-Inositol. myo-Inositol 4-phosphate + H2O <=> myo-Inositol + Orthophosphate (R01186, EC 3.1.3.25). Catalysed by myo-inositol-1(or 4)-monophosphatase: 136468607; inositol-phosphate phosphatase / L-galactose 1-phosphate phosphatase: 136472011, 136538268, 136538678; inositol-phosphate phosphatase / L-galactose 1-phosphate phosphatase / histidinol-phosphatase: 136458031.
D-myo-Inositol 1,4,5-trisphosphate => 1D-myo-Inositol 1,4,5,6-tetrakisphosphate. ATP + D-myo-Inositol 1,4,5-trisphosphate <=> ADP + 1D-myo-Inositol 1,4,5,6-tetrakisphosphate (R05800, EC 2.7.1.151). Catalysed by inositol-polyphosphate multikinase: 136463462, 136473802, 136477359, 136477410.
1D-myo-Inositol 1,4,5,6-tetrakisphosphate => 1D-myo-Inositol 1,3,4,5,6-pentakisphosphate. ATP + 1D-myo-Inositol 1,4,5,6-tetrakisphosphate <=> ADP + 1D-myo-Inositol 1,3,4,5,6-pentakisphosphate (R05801, EC 2.7.1.151). Catalysed by inositol-polyphosphate multikinase: 136463462, 136473802, 136477359, 136477410.
1D-myo-Inositol 1,3,4,5-tetrakisphosphate => D-myo-Inositol 1,4,5-trisphosphate. 1D-myo-Inositol 1,3,4,5-tetrakisphosphate + H2O <=> D-myo-Inositol 1,4,5-trisphosphate + Orthophosphate (R03434, EC 3.1.3.62). Catalysed by multiple inositol-polyphosphate phosphatase / 2,3-bisphosphoglycerate 3-phosphatase: 136489796, 136515684.
1D-myo-Inositol 1,3,4-trisphosphate => 1D-myo-Inositol 1,3,4,5-tetrakisphosphate. ATP + 1D-myo-Inositol 1,3,4-trisphosphate <=> ADP + 1D-myo-Inositol 1,3,4,5-tetrakisphosphate (R03428, EC 2.7.1.159). Catalysed by inositol-1,3,4-trisphosphate 5/6-kinase / inositol-tetrakisphosphate 1-kinase: 136473570, 136473595, 136519295, 136526890, 136527450, 136535306, 136539060; inositol-1,3,4-trisphosphate 5/6-kinase: 136542163, 136550026.
Phytic acid => 1-Diphosinositol pentakisphosphate. ATP + Phytic acid <=> ADP + 1-Diphosinositol pentakisphosphate (R05799, EC 2.7.4.24). Catalysed by inositol-hexakisphosphate/diphosphoinositol-pentakisphosphate 1-kinase: 136456656, 136456669, 136520236, 136521551.
5-PP-InsP5 => 1D-myo-Inositol 1,5-bis(diphosphate) 2,3,4,6-tetrakisphosphate. ATP + 5-PP-InsP5 <=> ADP + 1D-myo-Inositol 1,5-bis(diphosphate) 2,3,4,6-tetrakisphosphate (R08964, EC 2.7.4.24). Catalysed by inositol-hexakisphosphate/diphosphoinositol-pentakisphosphate 1-kinase: 136456656, 136456669, 136520236, 136521551.
1D-myo-Inositol 3,4,5,6-tetrakisphosphate <=> 1D-myo-Inositol 1,3,4,5,6-pentakisphosphate. ATP + 1D-myo-Inositol 3,4,5,6-tetrakisphosphate <=> ADP + 1D-myo-Inositol 1,3,4,5,6-pentakisphosphate (R03479, EC 2.7.1.134). Catalysed by inositol-1,3,4-trisphosphate 5/6-kinase / inositol-tetrakisphosphate 1-kinase: 136473570, 136473595, 136519295, 136526890, 136527450, 136535306, 136539060.
D-Glucose 6-phosphate <=> 1D-myo-Inositol 3-phosphate (R07324, EC 5.5.1.4). Catalysed by myo-inositol-1-phosphate synthase: 136490066, 136551037, 136551158.

## Modules complete in this genome
Inositol phosphate metabolism, Ins(1,3,4)P3 => phytate (M00132)
UDP-GlcA biosynthesis, myo-inositol => GlcA => UDP-GlcA (M00994)
